Organism: Glycine max
Source: MapMan bin assignment (MapMan store resource 533)

Genes assigned to this bin (4):
- LOC100305659 (SLC5-6-like solute-binding domain-containing protein)
- LOC100781328 (amino acid transporter AVT3C)
- LOC100791548 (amino acid transporter AVT3B)
- LOC100526857 (SLC5-6-like solute-binding domain-containing protein)

MapMan bin: Solute transport > carrier-mediated transport > APC superfamily > AAAP family > amino acid transporter (ANT)
Identifier: 24.2.3.4.4
Parent bin: Solute transport > carrier-mediated transport > APC superfamily > AAAP family
